Organism: Pseudonocardia autotrophica NBRC 12743, genome GCF_003945385.1 (Actinomycetota); 11 of 11 orthologous groups of one pathway present.

- MurA, UDP-N-acetylglucosamine enolpyruvyl transferase (COG0766; EC 2.5.1.7): Pdca_RS27155 (WP_085910755.1, 422 aa)
- MurB, UDP-N-acetylmuramate dehydrogenase (COG0812; 1.3.1.98): Pdca_RS03595 (WP_085914460.1, 353 aa)
- MurC, UDP-N-acetylmuramate-alanine ligase (COG0773; EC 6.3.2.8): Pdca_RS21195 (WP_085914989.1, 476 aa)
- MurD, UDP-N-acetylmuramoylalanine-D-glutamate ligase (COG0771; EC 6.3.2.9): Pdca_RS21210 (WP_085915015.1, 469 aa)
- MurE, UDP-N-acetylmuramyl tripeptide synthase (COG0769; EC 6.3.2.13): Pdca_RS21225 (WP_085915013.1, 537 aa)
- MurF, UDP-N-acetylmuramyl pentapeptide synthase (COG0770; EC 6.3.2.10): Pdca_RS04310 (WP_232021621.1, 459 aa), Pdca_RS12050 (WP_232021539.1, 470 aa), Pdca_RS21220 (WP_085914987.1, 482 aa)
- Rfe, UDP-N-acetylmuramyl pentapeptide phosphotransferase/UDP-N-acetylglucosamine-1-phosphate transferase (COG0472; EC 2.7.8.13): Pdca_RS12565 (WP_085911509.1, 355 aa), Pdca_RS21215 (WP_085914988.1, 356 aa)
- MurG, UDP-N-acetylglucosamine:LPS N-acetylglucosamine transferase (COG0707; EC 2.4.1.227): Pdca_RS21200 (WP_085915016.1, 358 aa)
- MurI, Glutamate racemase (COG0796; EC 5.1.1.3): Pdca_RS07155 (WP_085915469.1, 290 aa)
- DdlA, D-alanine-D-alanine ligase (COG1181; EC 6.3.2.4): Pdca_RS08945 (WP_085915677.1, 359 aa), Pdca_RS33745 (WP_085915085.1, 316 aa)
- Alr, Alanine racemase (COG0787; EC 5.1.1.1): Pdca_RS28575 (WP_232021738.1, 398 aa)

Pathway or system: Mureine biosynthesis.
